# LEP
Organism: Sus scrofa
Protein name: Leptin

Receptors in cell-cell communication lists:
1. LEPR (Leptin receptor): listed by ConnectomeDB2025; inferred from the human pair; PMID 37002197, 9463481
2. LRP2 (Low-density lipoprotein receptor-related protein 2): listed by ConnectomeDB2025; inferred from the human pair; PMID 15131016